Alloclostridium_intestinigallinarum_corn_gapFilled_adapted (ParkinsonLab/Chicken_microbiome): L-valine degradation I
Organism: Candidatus Alloclostridium intestinigallinarum
3 reactions and 1 gene.

reaction | equation | compartment | EC | gene rule | PMID
rxn00806_c0: L-Leucine:2-oxoglutarate aminotransferase | 2-Oxoglutarate + L-Leucine <=> L-Glutamate + 4MOP | cytosol | 2.6.1.42 | k141_1289_1111_89 | -
rxn00903_c0: L-Valine:2-oxoglutarate aminotransferase | 2-Oxoglutarate + L-Valine <=> L-Glutamate + 3-Methyl-2-oxobutanoate | cytosol | 2.6.1.42 | k141_1289_1111_89 | -
rxn01575_c0: L-Isoleucine:2-oxoglutarate aminotransferase | 2-Oxoglutarate + L-Isoleucine <=> L-Glutamate + 3MOP | cytosol | 2.6.1.42 | k141_1289_1111_89 | -